MapMan bin: Cell wall organisation > cell wall proteins > hydroxyproline-rich glycoprotein activities > extensin activities > LRR-domain extensin
Species: Glycine max
Database: MapMan bin assignment (PLAZA 5.0)
Identifier: 21.4.1.3.2
Parent bin: Cell wall organisation > cell wall proteins > hydroxyproline-rich glycoprotein activities > extensin activities

Genes assigned to this bin (10):
- LOC100813811 (leucine-rich repeat extensin-like protein 6)
- LOC100802803 (leucine-rich repeat extensin-like protein 4)
- LOC100818195 (leucine-rich repeat extensin-like protein 6)
- LOC100782629 (leucine-rich repeat extensin-like protein 4)
- Glyma.09G188600
- LOC100804536 (pollen-specific leucine-rich repeat extensin-like protein 1)
- LOC121175033 (pollen-specific leucine-rich repeat extensin-like protein 3)
- LOC100814585 (leucine-rich repeat extensin-like protein 4)
- LOC100780677 (pollen-specific leucine-rich repeat extensin-like protein 1)
- Glyma.05G232000
